Organism: Arabidopsis thaliana
Source: MapMan bin assignment (PLAZA 5.0)

Genes assigned to this bin (2):
- MVD1 (mevalonate diphosphate decarboxylase 1)
- AT3G54250 (GHMP kinase family protein)

MapMan bin: Secondary metabolism > terpenoids > mevalonate pathway > mevalonate diphosphate decarboxylase
Identifier: 9.1.1.6
Parent bin: Secondary metabolism > terpenoids > mevalonate pathway
